One subsystem of Roseitalea-porphyridii (paromita98/RECONSTRUCTION-OF-GENOME-SCALE-METABOLIC-MODEL), a genome-scale metabolic model of Roseitalea porphyridii: 4 reactions.

- H+ + O2 + NADH + Trichlorobenzene A -> NAD + 3,4,6-Trichloro-cis-1,2-dihydroxycyclohexa-3,5-diene in the cytosol. rxn04646 (EC 1.14.12.26), no gene assigned.
- H+ + O2 + NADH + Chlorobenzene -> NAD + 3-Chloro-cis-1,2-dihydroxycyclohexa-3,5-diene in the cytosol. rxn04671 (EC 1.14.12.26), no gene assigned.
- H+ + O2 + NADH + 1,3-Dichlorobenzene -> NAD + (1R,2S)-3,5-dichlorocyclohexa-3,5-diene-1,2-diol in the cytosol. RXN-9853 (EC 1.14.12.26), no gene assigned.
- H+ + O2 + NADH + o-Dichlorobenzene -> NAD + (1R,2S)-3,4-dichlorocyclohexa-3,5-diene-1,2-diol in the cytosol. RXN-9878 (EC 1.14.12.26), no gene assigned.

Subsystem: 3,4-dichlorotoluene degradation